PROK1
Organism: Canis lupus familiaris

Receptors in cell-cell communication lists:
PROKR1: listed by ConnectomeDB2025; inferred from the human pair; PMID 11886876, 12054613, 15772293
PROKR2: listed by ConnectomeDB2025; inferred from the human pair; PMID 12054613, 15772293